One subsystem of Mariniplasma_anaerobium (FreilichLab/Supplementary_methanogenesis), a genome-scale metabolic model of Mariniplasma anaerobium: 18 reactions and 1 gene.
The model file names no subsystems; reactions are grouped by the subsystem or pathway that their identifiers have in BiGG, VMH, KEGG or MetaCyc, so a group may be only a fragment of its pathway.

1. phosphoenolpyruvate D arabinose 5 phosphate C 1 carboxyvinyltransferase phosphate hydrolysing 2 carboxy 2 oxoethyl forming, EC 2.5.1.55, 4.1.2.16
   H2O + D-Arabinose5-phosphate + Phosphoenolpyruvate -> Phosphate + 3-Deoxy-D-manno-octulosonate8-phosphate + H+  (cytosol_0)

2. 3-Deoxy-D-manno-octulosonate-8-phosphate 8-phosphohydrolase, EC 3.1.3.45
   H2O + 3-Deoxy-D-manno-octulosonate8-phosphate -> KDO + Phosphate + H+  (cytosol_0)

3. CTP:3-deoxy-D-manno-octulosonate cytidylyltransferase, EC 2.7.7.38
   KDO + CTP -> CMP-KDO + PPi  (cytosol_0)
   Genes: fig_6666666_941704_peg_1414

4. CMP 3 deoxy D manno oct 2 ulosonate lipid IVA 3 deoxy D manno oct 2 ulosonate transferase, EC 2.4.99.12
   Lipid IV(A) + CMP-KDO -> CMP + KDO-lipid IV(A)  (cytosol_0)

5. CMP 3 deoxy D manno oct 2 ulosonate KDO lipid IVA 3 deoxy D manno oct 2 ulosonate transferase, EC 2.4.99.13
   KDO-lipid IV(A) + CMP-KDO -> CMP + kdo2-lipid iva  (cytosol_0)

6. Endotoxin Synthesis (lauroyl transferase), EC 2.3.1.-, 2.3.1.241
   kdo2-lipid iva + Dodecanoyl-ACP -> Lauroyl-KDO2-lipid IV(A) + ACP  (cytosol_0)

7. Endotoxin Synthesis (myristoyl transferase), EC 2.3.1.-
   Lauroyl-KDO2-lipid IV(A) + Myristoyl-ACP -> kdo2-lipid a + ACP  (cytosol_0)

8. D glycero beta D manno heptose 7 phosphate aldose ketose isomerase, EC 5.3.1.28
   Sedoheptulose7-phosphate -> D-Glycero-D-manno-heptose7-phosphate  (cytosol_0)

9. ATP D glycero beta D manno heptose 7 phosphate 1 phosphotransferase, EC 2.7.1.167
   D-Glycero-D-manno-heptose7-phosphate + ATP -> ADP + D-Glycero-D-manno-heptose1-7-bisphosphate  (cytosol_0)

10. D glycero beta D manno heptose 1 7 bisphosphate 7 phosphohydrolase, EC 3.1.3.82
   H2O + D-Glycero-D-manno-heptose1-7-bisphosphate -> D-Glycero-D-manno-heptose1-phosphate + Phosphate + H+  (cytosol_0)

11. ATP D glycero beta D manno heptose 1 phosphate adenylyltransferase, EC 2.7.7.70
   D-Glycero-D-manno-heptose1-phosphate + ATP -> ADP-D-glycero-D-manno-heptose + PPi  (cytosol_0)

12. ADP-D-glycero-D-manno-heptose 6-epimerase, EC 5.1.3.20
   ADP-D-glycero-D-manno-heptose -> ADP-L-glycero-D-manno-heptose  (cytosol_0)

13. 3 Hydroxytetradecanoly acyl carrier protein UDP N acetyl glucosamine 3 O 3 hydroxytetradecanoyltransferase, EC 2.3.1.129
   UDP-N-acetylglucosamine + HMA -> UDP-3-O-(beta-hydroxymyristoyl)-N-acetylglucosamine + ACP  (cytosol_0)

14. UDP 3 O 3R 3 hydroxymyristoyl N acetylglucosamine amidohydrolase, EC 3.5.1.108
   H2O + UDP-3-O-(beta-hydroxymyristoyl)-N-acetylglucosamine -> Acetate + UDP-3-O-(beta-hydroxymyristoyl)-D-glucosamine  (cytosol_0)

15. 3R 3 hydroxymyristoyl acyl carrier protein UDP 3 O 3R 3 hydroxymyristoyl alpha D glucosamine N acetyltransferase, EC 2.3.1.191
   UDP-3-O-(beta-hydroxymyristoyl)-D-glucosamine + HMA -> UDP-2,3-bis(3-hydroxytetradecanoyl)glucosamine + H+ + ACP  (cytosol_0)

16. UDP 2 3 bis3 hydroxytetradecanoylglucosamine 2 3 bis 3 hydroxytetradecanoyl alpha D glucosaminyl 1 phosphate 2 3 bis3 hydroxytetradecanoyl glucosaminyltransferase, EC 2.4.1.182
   UDP-2,3-bis(3-hydroxytetradecanoyl)glucosamine + Lipid X -> Lipid A disaccharide + UDP  (cytosol_0)

17. ATP 2 3 2 3 tetrakis3 hydroxytetradecanoyl D glucosaminyl beta D 1 6 glucosaminyl alpha phosphate 4 O phosphotransferase, EC 2.7.1.130
   Lipid A disaccharide + ATP -> Lipid IV(A) + ADP  (cytosol_0)

18. UDP 2 3 bis3R 3 hydroxymyristoyl alpha D glucosamine 2 3 bis3R 3 hydroxymyristoyl beta D glucosaminyl 1 phosphate phosphohydrolase, EC 3.6.1.54
   H2O + UDP-2,3-bis(3-hydroxytetradecanoyl)glucosamine -> UMP + Lipid X  (cytosol_0)

Subsystem: Lipopolysaccharide biosynthesis